L-isoleucine biosynthesis in Sinorhizobium sojae CCBAU 05684

Class: Amino-acid biosynthesis. Proteins placed by automatic annotation (unreviewed entries).

Sub-pathway: 2-oxobutanoate from L-threonine
Step 1 of 1: threonine ammonia-lyase (EC 4.3.1.19). Genes: ilvA (SJ05684_c14880, A0A249PB97)
  L-threonine = 2-oxobutanoate + NH4(+) [RHEA:22108]

Sub-pathway: 2-oxobutanoate from pyruvate
Step 1 of 3: (R)-citramalate synthase (EC 2.3.3.21). Genes: SJ05684_c07610 (A0A249P972)
  pyruvate + acetyl-CoA + H2O = (3R)-citramalate + CoA + H(+) [RHEA:19045]

Sub-pathway: L-isoleucine from 2-oxobutanoate
Step 1 of 4: acetolactate synthase (EC 2.2.1.6). Genes: SJ05684_c21950 (A0A249PCT0), SJ05684_c21940 (A0A249PCZ1)
  2 pyruvate + H(+) = (2S)-2-acetolactate + CO2 [RHEA:25249]
Step 2 of 4: ketol-acid reductoisomerase (NADP(+)) (EC 1.1.1.86); ketol-acid reductoisomerase [NAD(P)(+)] (EC 1.1.1.383). Genes: ilvC (SJ05684_c20980, A0A249PE50)
  (2R)-2,3-dihydroxy-3-methylbutanoate + NADP(+) = (2S)-2-acetolactate + NADPH + H(+) [RHEA:22068]
  (2R,3R)-2,3-dihydroxy-3-methylpentanoate + NADP(+) = (S)-2-ethyl-2-hydroxy-3-oxobutanoate + NADPH + H(+) [RHEA:13493]
Step 3 of 4: dihydroxy-acid dehydratase (EC 4.2.1.9). Genes: ilvD (SJ05684_c28470, A0A249PF06)
  (2R)-2,3-dihydroxy-3-methylbutanoate = 3-methyl-2-oxobutanoate + H2O [RHEA:24809]
  (2R,3R)-2,3-dihydroxy-3-methylpentanoate = (S)-3-methyl-2-oxopentanoate + H2O [RHEA:27694]
Step 4 of 4: branched-chain-amino-acid transaminase (EC 2.6.1.42). Genes: SJ05684_c35570 (A0A249PGX2)
  L-valine + 2-oxoglutarate = 3-methyl-2-oxobutanoate + L-glutamate [RHEA:24813]
  L-leucine + 2-oxoglutarate = 4-methyl-2-oxopentanoate + L-glutamate [RHEA:18321]
  L-isoleucine + 2-oxoglutarate = (S)-3-methyl-2-oxopentanoate + L-glutamate [RHEA:24801]
